Gut microbiome atlas model msp_0085: Chlorocyclohexane and chlorobenzene degradation
Organism: unclassified Eisenbergiella (metagenomic species pangenome msp_0085)
5 reactions.
The model file names no subsystems; reactions are grouped by the subsystem or pathway that their identifiers have in BiGG, VMH, KEGG or MetaCyc, so a group may be only a fragment of its pathway.

- H2O + Chloroacetic acid <=> H+ + Cl- + Glycolate in the cytosol. Chloroacetic acid halidohydrolase (EC 3.8.1.2, 3.8.1.3), no gene assigned.
- H2O + 1,3,4,6-Tetrachloro-1,4-cyclohexadiene <=> H+ + Cl- + 2,4,5-Trichloro-2,5-cyclohexadiene-1-ol in the cytosol. 1,3,4,6-Tetrachloro-1,4-cyclohexadiene chlorohydrolase (EC 3.8.1.5), no gene assigned.
- H2O + 2,4,5-Trichloro-2,5-cyclohexadiene-1-ol <=> H+ + Cl- + 2,5-Dichloro-2,5-cyclohexadiene-1,4-diol in the cytosol. rxn03671 (EC 3.8.1.5), no gene assigned.
- H2O + beta-BHC <=> H+ + Cl- + beta-2,3,4,5,6-Pentachlorocyclohexanol in the cytosol. beta-hexachlorocyclohexane halidohydrolase (EC 3.8.1.5), no gene assigned.
- H2O + beta-2,3,4,5,6-Pentachlorocyclohexanol <=> H+ + Cl- + beta-2,3,5,6-Tetrachloro-1,4-cyclohexanediol in the cytosol. beta-2,3,4,5,6-Pentachlorocyclohexanol halidohydrolase (EC 3.8.1.5), no gene assigned.